Protoporphyrin-IX biosynthesis in Bradyrhizobium stylosanthis

Class: Porphyrin-containing compound metabolism. Proteins placed by automatic annotation (unreviewed entries).

Sub-pathway: 5-aminolevulinate from glycine
Step 1 of 1: 5-aminolevulinate synthase (EC 2.3.1.37). Genes: FBZ96_101436 (A0A560EB79)
  succinyl-CoA + glycine + H(+) = 5-aminolevulinate + CO2 + CoA [RHEA:12921]

Sub-pathway: coproporphyrinogen-III from 5-aminolevulinate
Step 1 of 4: porphobilinogen synthase (EC 4.2.1.24). Genes: FBZ96_106398 (A0A560DJQ7)
  2 5-aminolevulinate = porphobilinogen + 2 H2O + H(+) [RHEA:24064]
Step 2 of 4: hydroxymethylbilane synthase (EC 2.5.1.61). Genes: FBZ96_10874 (A0A560DBC2)
  4 porphobilinogen + H2O = hydroxymethylbilane + 4 NH4(+) [RHEA:13185]
Step 3 of 4: uroporphyrinogen-III synthase (EC 4.2.1.75). Genes: FBZ96_1011119 (A0A560ED44)
  hydroxymethylbilane = uroporphyrinogen III + H2O [RHEA:18965]
Step 4 of 4: uroporphyrinogen decarboxylase (EC 4.1.1.37). Genes: hemE (FBZ96_10876, A0A560DB65)
  uroporphyrinogen III + 4 H(+) = coproporphyrinogen III + 4 CO2 [RHEA:19865]

Sub-pathway: protoporphyrinogen-IX from coproporphyrinogen-III (AdoMet route)
Step 1 of 1: coproporphyrinogen dehydrogenase (EC 1.3.98.3). Genes: FBZ96_109282 (A0A560D9U9)
  coproporphyrinogen III + 2 S-adenosyl-L-methionine = protoporphyrinogen IX + 2 5'-deoxyadenosine + 2 L-methionine + 2 CO2 [RHEA:15425]

Sub-pathway: protoporphyrinogen-IX from coproporphyrinogen-III (O2 route)
Step 1 of 1: coproporphyrinogen oxidase (EC 1.3.3.3). Genes: hemF (FBZ96_108167, A0A560DBC0)
  coproporphyrinogen III + O2 + 2 H(+) = protoporphyrinogen IX + 2 CO2 + 2 H2O [RHEA:18257]

Sub-pathway: protoporphyrin-IX from protoporphyrinogen-IX
Step 1 of 1. Genes: FBZ96_1011043 (A0A560ED68)
  protoporphyrinogen IX + 3 A = protoporphyrin IX + 3 AH2 [RHEA:62000]
